EMBL GEMs Thermogemmatispora carboxidivorans PM5: TCA cycle
Organism: Thermogemmatispora carboxidivorans PM5
3 reactions and 3 genes.
The model file names no subsystems; reactions are grouped by the subsystem or pathway that their identifiers have in BiGG, VMH, KEGG or MetaCyc, so a group may be only a fragment of its pathway.

reaction | equation | compartment | EC | gene rule | PMID
OOR3r: 2-oxoglutarate synthase (rev) | 2-Oxoglutarate + CoA + H+ + Oxidized ferredoxin → CO2 + Succinyl-CoA + Reduced ferredoxin | cytosol | 1.2.7.3 | WP_052889788.1 and WP_052889789.1 | -
PDHcr: Pyruvate dehydrogenase (dihydrolipoamide dehydrogenase) reversible | NAD+ + Dihydrolipoamide → H+ + NADH + Lipoamide | cytosol | 1.8.1.4 | WP_052890042.1 | -
AKGDa: Oxoglutarate dehydrogenase (lipoamide) | 2-Oxoglutarate + H+ + Lipoamide ⇌ CO2 + S Succinyldihydrolipoamide | cytosol | 1.2.4.2 | - | -